TCA cycle in Candidatus Symbiobacter mobilis CR

Genome GCF_000477435.1 (Betaproteobacteria); 12 of 16 orthologous groups present.

- GltA, Citrate synthase (COG0372; EC 2.3.3.16): CENROD_RS11090 (WP_022776410.1, 436 aa)
  oxaloacetate + acetyl-CoA + H2O = citrate + CoA + H(+)
- AcnB, Aconitase B (COG1049; EC 4.2.1.3): CENROD_RS12165 (WP_022776693.1, 857 aa)
  citrate = D-threo-isocitrate
- Icd, Isocitrate dehydrogenase (COG0538; EC 1.1.1.42): CENROD_RS04515 (WP_022771927.1, 417 aa)
  D-threo-isocitrate + NADP(+) = 2-oxoglutarate + CO2 + NADPH
- LeuB, Isocitrate dehydrogenase (COG0473; EC 1.1.1.42): CENROD_RS11075 (WP_022776399.1, 360 aa)
  D-threo-isocitrate + NADP(+) = 2-oxoglutarate + CO2 + NADPH
- SucA, 2-oxoglutarate dehydrogenase complex, dehydrogenase (E1) component (COG0567; EC 1.2.4.2): CENROD_RS01265 (WP_022771246.1, 985 aa)
  N(6)-[(R)-lipoyl]-L-lysyl-[protein] + 2-oxoglutarate + H(+) = N(6)-[(R)-S(8)-succinyldihydrolipoyl]-L-lysyl-[protein] + CO2
- SucD, Succinyl-CoA synthetase, alpha subunit (COG0074; EC 6.2.1.5): CENROD_RS11385 (WP_022776523.1, 297 aa)
  succinate + ATP + CoA = succinyl-CoA + ADP + phosphate
- SucC, Succinyl-CoA synthetase, beta subunit (COG0045; EC 6.2.1.5): CENROD_RS11390 (WP_022776524.1, 390 aa)
  succinate + ATP + CoA = succinyl-CoA + ADP + phosphate
- SdhA, Succinate dehydrogenase, flavoprotein subunit (COG1053; EC 1.3.5.1): CENROD_RS11105 (WP_041193572.1, 602 aa)
  a quinone + succinate = fumarate + a quinol
- SdhB/FrdB, Succinate dehydrogenase, Fe-S protein subunit (COG0479; EC 1.3.5.1): CENROD_RS11100 (WP_022776414.1, 234 aa)
  a quinone + succinate = fumarate + a quinol
- TtdA, Fumarate hydratase class I, N-terminal domain (COG1951; EC 4.2.1.2): CENROD_RS01450 (WP_022771283.1, 523 aa)
  (S)-malate = fumarate + H2O
- FumA, Fumarate hydratase class I, C-terminal domain (COG1838; EC 4.2.1.2): CENROD_RS01450 (WP_022771283.1, 523 aa)
  (S)-malate = fumarate + H2O
- Mdh, Malate dehydrogenase (COG0039; EC 1.1.1.37): CENROD_RS11120 (WP_022776429.1, 328 aa)
  (S)-malate + NAD(+) = oxaloacetate + NADH + H(+)
Not found in this genome: AcnA (COG1048), IcdM (COG2838), FumC (COG0114), AllD (COG2055)
